MapMan bin: RNA biosynthesis > RNA polymerase II-dependent transcription > transcription elongation > PAF1C transcription initiation and elongation complex > component VIP6/CTR9
Species: Asparagus officinalis
Database: MapMan bin assignment (PLAZA 5.0)
Identifier: 15.3.5.1.4
Parent bin: RNA biosynthesis > RNA polymerase II-dependent transcription > transcription elongation > PAF1C transcription initiation and elongation complex

Genes assigned to this bin (14):
evm.TU.AsparagusV1_06.748.V1.1, evm.TU.AsparagusV1_06.855.V1.1, evm.TU.AsparagusV1_06.747.V1.1, evm.TU.AsparagusV1_10.864.V1.1, evm.TU.AsparagusV1_06.846.V1.1, evm.TU.AsparagusV1_06.1031.V1.1, evm.TU.AsparagusV1_06.976.V1.1, evm.TU.AsparagusV1_06.1023.V1.1, evm.TU.AsparagusV1_06.1022.V1.1, evm.TU.AsparagusV1_07.530.V1.1, evm.TU.AsparagusV1_04.1151.V1.1, evm.TU.AsparagusV1_10.126.V1.1, evm.TU.AsparagusV1_06.975.V1.1, evm.TU.AsparagusV1_06.871.V1.1
